# Efferocytosis - Penicillium digitatum
KEGG pathway pdp04148
Organism: Penicillium digitatum (Eukaryotes > Fungi > Ascomycetes > Eurotiomycetes)
The steps and any description are KEGG's general ones. This genome's genes are matched to them by orthology.
Class: Cellular Processes > Transport and catabolism

[Interactions and regulation (reference wiring, genes placed by orthology)]
Key: -> activation, -| inhibition, => induced expression, =| repressed expression, --- binding, -+- dissociation, ..> indirect effect, -/- lost interaction, ... state change.
PDIP_84330 [DRS2] --- PDIP_34390 [TMEM30]
PDIP_84330 [DRS2] ... Phosphatidylserine
PDIP_87580 [RAB5B] --- PDIP_66830 [VPS3] group (PDIP_66830 [VPS3], PDIP_84110 [VPS8], PDIP_38520 [VPS11], PDIP_81730 [VPS16], PDIP_50000 [VPS18], PDIP_78850 [VPS33A])
PDIP_60130 [DUSP2S] -| PDIP_45490 [ERK]
PDIP_45490 [ERK] => PDIP_68560 [ATP2A] (indirect effect)
PDIP_53490 [PQLC2]/PDIP_68940 [PQLC2]/PDIP_76590 [PQLC2] ... L-Arginine
PDIP_38520 [VPS11] group (PDIP_38520 [VPS11], PDIP_81730 [VPS16], PDIP_50000 [VPS18], PDIP_78850 [VPS33A], PDIP_47570 [VPS39], PDIP_29830 [VPS41]) --- PDIP_59530 [RAB7A]

[Genes]
PDIP_27490: Sphingosine kinase (SphK), putative [K04718; EC 2.7.1.91]
PDIP_45490: MAP kinase MpkB [K04371; EC 2.7.11.24]
PDIP_68560: Endoplasmic reticulum calcium ATPase, putative [K05853; EC 7.2.2.10]
PDIP_26940: hypothetical protein [K04441; EC 2.7.11.24]
PDIP_87960: hypothetical protein [K04441; EC 2.7.11.24]
PDIP_60130: Protein tyrosine phosphatase Pps1, putative [K04459; EC 3.1.3.16, 3.1.3.48]
PDIP_84330: Phospholipid-transporting ATPase, putative [K14802; EC 7.6.2.1]
PDIP_34390: LEM3/CDC50 family protein [K26935]
PDIP_42090: ELMO/CED-12 family protein [K12366]
PDIP_00590: hypothetical protein [K04392]
PDIP_87580: RAB GTPase Ypt5, putative [K07888]
PDIP_66830: TGF beta receptor associated protein 1, putative [K20177]
PDIP_84110: Golgi complex component (Vps8), putative [K20178]
PDIP_38520: Vacuolar protein sorting protein (VPS11), putative [K20179]
PDIP_81730: Vacuolar protein sorting vps16, putative [K20180]
PDIP_50000: Vacuolar protein sorting protein DigA [K20181]
PDIP_78850: Vacuolar sorting protein, putative [K20182]
PDIP_47570: Vacuolar morphogenesis protein AvaB, putative [K20183]
PDIP_29830: Vacuolar assembly protein, putative [K20184]
PDIP_59530: Rab small monomeric GTPase Rab7, putative [K07897; EC 3.6.5.2]
PDIP_53490: PQ loop repeat protein [K23678]
PDIP_68940: Vacuolar membrane PQ loop repeat protein [K23678]
PDIP_76590: hypothetical protein [K23678]
PDIP_29580: Arginase, putative [K01476; EC 3.5.3.1]
PDIP_50900: Ornithine decarboxylase, putative [K01581; EC 4.1.1.17]
PDIP_87800: Ornithine decarboxylase [K01581; EC 4.1.1.17]
PDIP_57650: Ubiquinol-cytochrome c reductase iron-sulfur subunit [K00411; EC 7.1.1.8]
PDIP_50180: Triglyceride lipase-cholesterol esterase, putative [K01052; EC 3.1.1.13]

[Compounds on the reference map, across all species]
ATP; NAD+; S-Adenosyl-L-methionine; D-Glucose; L-Arginine; L-Methionine; UTP; L-Ornithine; Putrescine; Fatty acid; (S)-Lactate; Cholesterol; Prostaglandin E2; Cholesterol ester; Phosphatidylserine; 1-Acyl-sn-glycero-3-phosphocholine; Sphingosine 1-phosphate; Lipoxin A4; 25-Hydroxycholesterol; Cholest-5-ene-3beta,26-diol; Resolvin D1

[Related pathways]
Glycolysis / Gluconeogenesis; Phagosome
